MapMan bin: Photosynthesis > photophosphorylation > cytochrome b6/f complex > assembly > assembly factor (HCF222)
Species: Schrenkiella parvula
Database: MapMan bin assignment (PLAZA 5.0)
Identifier: 1.1.2.9.4
Parent bin: Photosynthesis > photophosphorylation > cytochrome b6/f complex > assembly

Genes assigned to this bin (1):
- Sp6g28310
